L-leucine degradation in Lepidothrix coronata

Class: Amino-acid degradation. Proteins placed by automatic annotation (unreviewed entries).

Sub-pathway: (S)-3-hydroxy-3-methylglutaryl-CoA from 3-isovaleryl-CoA
Step 1 of 3: isovaleryl-CoA dehydrogenase (EC 1.3.8.4); short-chain acyl-CoA dehydrogenase (EC 1.3.8.1). Genes: IVD (A0A6J0J382)
  3-methylbutanoyl-CoA + oxidized [electron-transfer flavoprotein] + H(+) = 3-methylbut-2-enoyl-CoA + reduced [electron-transfer flavoprotein] [RHEA:12276]
  hexanoyl-CoA + oxidized [electron-transfer flavoprotein] + H(+) = (2E)-hexenoyl-CoA + reduced [electron-transfer flavoprotein] [RHEA:43464]
  pentanoyl-CoA + oxidized [electron-transfer flavoprotein] + H(+) = (2E)-pentenoyl-CoA + reduced [electron-transfer flavoprotein] [RHEA:43456]
  butanoyl-CoA + oxidized [electron-transfer flavoprotein] + H(+) = (2E)-butenoyl-CoA + reduced [electron-transfer flavoprotein] [RHEA:24004]
Step 2 of 3: methylcrotonoyl-CoA carboxylase (EC 6.4.1.4). Genes: LOC108492876 (A0A6J0GH27), MCCC2 (A0A6J0IRJ3)
  3-methylbut-2-enoyl-CoA + hydrogencarbonate + ATP = 3-methyl-(2E)-glutaconyl-CoA + ADP + phosphate + H(+) [RHEA:13589]
